Ltbp3
Organism: Rattus norvegicus

Receptors in cell-cell communication lists:
- Itgb5: listed by ConnectomeDB2025; inferred from the human pair; PMID 12358597